Pyruvate metabolism - Candidatus Electrothrix scaldis
KEGG pathway esd00620
Organism: Candidatus Electrothrix scaldis (Prokaryotes > Bacteria > Thermodesulfobacteriota > Electrothrix)
The steps and any description are KEGG's general ones. This genome's genes are matched to them by orthology.
Class: Metabolism > Carbohydrate metabolism

CAM (Crassulacean acid metabolism), dark (module M00168, complete in this genome):
1. Phosphoenolpyruvate + CO2 => Oxaloacetate. Orthophosphate + Oxaloacetate <=> H2O + Phosphoenolpyruvate + CO2 (R00345, EC 4.1.1.31). Catalysed by phosphoenolpyruvate carboxylase: ppcA (SD837_16385).
2. Oxaloacetate <=> (S)-Malate. (S)-Malate + NAD+ <=> Oxaloacetate + NADH + H+ (R00342, EC 1.1.1.37). Catalysed by malate dehydrogenase: SD837_15940, mdh (SD837_18705).

Further reactions:
- Pyruvate <=> Acetyl-CoA. 2 Reduced ferredoxin + Acetyl-CoA + CO2 + 2 H+ <=> 2 Oxidized ferredoxin + Pyruvate + CoA (R01196, EC 1.2.7.1, 1.2.7.11). Catalysed by 2-oxoglutarate/2-oxoacid ferredoxin oxidoreductase subunit alpha: SD837_14280, SD837_17730; 2-oxoglutarate/2-oxoacid ferredoxin oxidoreductase subunit beta: SD837_14275, SD837_17725; pyruvate-ferredoxin/flavodoxin oxidoreductase: nifJ (SD837_09935).
- Pyruvate <=> Acetyl-CoA. Pyruvate + CoA + Oxidized flavodoxin <=> Acetyl-CoA + CO2 + Reduced flavodoxin (R10866, EC 1.2.8.1). Catalysed by pyruvate-ferredoxin/flavodoxin oxidoreductase: nifJ.
- Pyruvate <=> Phosphoenolpyruvate. ATP + Pyruvate + H2O <=> AMP + Phosphoenolpyruvate + Orthophosphate (R00199, EC 2.7.9.2). Catalysed by pyruvate, water dikinase: ppsA (SD837_10855).
- Acetate <=> Acetyl adenylate. ATP + Acetate <=> Diphosphate + Acetyl adenylate (R00316, EC 6.2.1.1). Catalysed by acetyl-CoA synthetase: acs (SD837_18525).
- Acetyl adenylate <=> Acetyl-CoA. Acetyl adenylate + CoA <=> AMP + Acetyl-CoA (R00236, EC 6.2.1.1). Catalysed by acetyl-CoA synthetase: acs.
- Acetyl-CoA => (R)-2-Hydroxybutane-1,2,4-tricarboxylate. Acetyl-CoA + H2O + 2-Oxoglutarate <=> (R)-2-Hydroxybutane-1,2,4-tricarboxylate + CoA (R00271, EC 2.3.3.14). Catalysed by homocitrate synthase NifV: SD837_07295.
- (S)-Malate <=> Pyruvate. (S)-Malate + NAD+ <=> Pyruvate + CO2 + NADH + H+ (R00214, EC 1.1.1.38). Catalysed by malate dehydrogenase (oxaloacetate-decarboxylating): SD837_15770.
- Pyruvate => Oxaloacetate. ATP + Pyruvate + HCO3- <=> ADP + Orthophosphate + Oxaloacetate (R00344, EC 6.4.1.1). Catalysed by pyruvate carboxylase subunit A: SD837_03450; pyruvate carboxylase subunit B: SD837_03455.
- Acetyl-CoA => Malonyl-CoA. ATP + Acetyl-CoA + HCO3- <=> ADP + Orthophosphate + Malonyl-CoA (R00742, EC 6.4.1.2). Catalysed by acetyl-CoA carboxylase carboxyl transferase subunit alpha: SD837_10725.
- Acetyl-CoA => alpha-Isopropylmalate. alpha-Isopropylmalate + CoA <=> Acetyl-CoA + 3-Methyl-2-oxobutanoic acid + H2O (R01213, EC 2.3.3.13). Catalysed by 2-isopropylmalate synthase: cimA (SD837_10415), SD837_16835.
- Oxaloacetate <=> Phosphoenolpyruvate. GTP + Oxaloacetate <=> GDP + Phosphoenolpyruvate + CO2 (R00431, EC 4.1.1.32). Catalysed by phosphoenolpyruvate carboxykinase (GTP): SD837_00870.
- Oxaloacetate <=> Phosphoenolpyruvate. ITP + Oxaloacetate <=> IDP + Phosphoenolpyruvate + CO2 (R00726, EC 4.1.1.32). Catalysed by phosphoenolpyruvate carboxykinase (GTP): SD837_00870.
- (S)-Malate <=> Fumarate. (S)-Malate <=> Fumarate + H2O (R01082, EC 4.2.1.2). Catalysed by fumarate hydratase, class I: SD837_03280.
- Ethanol <=> Acetaldehyde. Ethanol + NADP+ <=> Acetaldehyde + NADPH + H+ (R00746, EC 1.1.1.2). Catalysed by alcohol dehydrogenase (NADP+): SD837_18400.
- (R)-S-Lactoylglutathione => (R)-Lactate. (R)-S-Lactoylglutathione + H2O <=> Glutathione + (R)-Lactate (R01736, EC 3.1.2.6). Catalysed by hydroxyacylglutathione hydrolase: SD837_16580.

Modules complete in this genome:
- CAM (Crassulacean acid metabolism), dark (M00168)
- Pyruvate oxidation, pyruvate => acetyl-CoA (M00307)
